A KEGG organism pathway
Organism: Amycolatopsis japonica (Prokaryotes > Bacteria > Actinomycetota > Amycolatopsis)
Derived from the reference map by orthology, which does not show that the pathway is active here.

[Reactions]
  Long-chain acyl-CoA + Primary alcohol => Wax ester. Long-chain acyl-CoA + Long-chain alcohol <=> CoA + Wax ester (R13459, EC 2.3.1.75). Catalysed by wax synthase / diacylglycerol O-acyltransferase: AJAP_05135, tgs2 (AJAP_05655), AJAP_11385, AJAP_26480.
  Long-chain acyl-CoA => Long-chain alcohol. Long-chain acyl-CoA + 2 NADPH + 2 H+ <=> Long-chain alcohol + 2 NADP+ + CoA (R10104, EC 1.2.1.84). Catalysed by alcohol-forming fatty acyl-CoA reductase: AJAP_04400, AJAP_09185.

This pathway is Cutin, suberine and wax biosynthesis - Amycolatopsis japonica.
KEGG pathway aja00073
Class: Metabolism > Lipid metabolism
